A KEGG organism pathway
Organism: Pseudomonas izuensis (Prokaryotes > Bacteria > other Gammaproteobacteria > Pseudomonas)
Projected from a reference pathway through KEGG orthologs, so not all of it need apply to this organism.

## Genes
rpsA (LAB08_R15000): 30S ribosomal protein S1 [K02945]
rpsB (LAB08_R10840): 30S ribosomal protein S2 [K02967]
rpsC (LAB08_R54700): 30S ribosomal protein S3 [K02982]
rpsD (LAB08_R54530): 30S ribosomal protein S4 [K02986]
rpsE (LAB08_R54590): 30S ribosomal protein S5 [K02988]
rpsF (LAB08_R04930): 30S ribosomal protein S6 [K02990]
rpsG (LAB08_R54800): 30S ribosomal protein S7 [K02992]
rpsH (LAB08_R54620): 30S ribosomal protein S8 [K02994]
rpsI (LAB08_R50940): 30S ribosomal protein S9 [K02996]
rpsJ (LAB08_R54770): 30S ribosomal protein S10 [K02946]
rpsK (LAB08_R54540): 30S ribosomal protein S11 [K02948]
rpsL (LAB08_R54810): 30S ribosomal protein S12 [K02950]
rpsM (LAB08_R54550): 30S ribosomal protein S13 [K02952]
rpsN (LAB08_R54630): 30S ribosomal protein S14 [K02954]
rpsO (LAB08_R07100): 30S ribosomal protein S15 [K02956]
rpsP (LAB08_R50000): 30S ribosomal protein S16 [K02959]
rpsQ (LAB08_R54670): 30S ribosomal protein S17 [K02961]
LAB08_R04940: 30S ribosomal protein S18 [K02963]
rpsS (LAB08_R54720): 30S ribosomal protein S19 [K02965]
rpsT (LAB08_R52660): 30S ribosomal protein S20 [K02968]
rpsU (LAB08_R55490): 30S ribosomal protein S21 [K02970]
rplA (LAB08_R54860): 50S ribosomal protein L1 [K02863]
rplB (LAB08_R54730): 50S ribosomal protein L2 [K02886]
rplC (LAB08_R54760): 50S ribosomal protein L3 [K02906]
rplD (LAB08_R54750): 50S ribosomal protein L4 [K02926]
rplE (LAB08_R54640): 50S ribosomal protein L5 [K02931]
rplF (LAB08_R54610): 50S ribosomal protein L6 [K02933]
rplL (LAB08_R54840): 50S ribosomal protein L7/L12 [K02935]
rplI (LAB08_R04960): 50S ribosomal protein L9 [K02939]
rplJ (LAB08_R54850): 50S ribosomal protein L10 [K02864]
rplK (LAB08_R54870): 50S ribosomal protein L11 [K02867]
rplM (LAB08_R50950): 50S ribosomal protein L13 [K02871]
rplN (LAB08_R54660): 50S ribosomal protein L14 [K02874]
rplO (LAB08_R54570): 50S ribosomal protein L15 [K02876]
rplP (LAB08_R54690): 50S ribosomal protein L16 [K02878]
rplQ (LAB08_R54510): 50S ribosomal protein L17 [K02879]
rplR (LAB08_R54600): 50S ribosomal protein L18 [K02881]
rplS (LAB08_R49970): 50S ribosomal protein L19 [K02884]
rplT (LAB08_R18410): 50S ribosomal protein L20 [K02887]
rplU (LAB08_R52710): 50S ribosomal protein L21 [K02888]
rplV (LAB08_R54710): 50S ribosomal protein L22 [K02890]
rplW (LAB08_R54740): 50S ribosomal protein L23 [K02892]
rplX (LAB08_R54650): 50S ribosomal protein L24 [K02895]
LAB08_R51490: 50S ribosomal protein L25/general stress protein Ctc [K02897]
rpmA (LAB08_R52700): 50S ribosomal protein L27 [K02899]
rpmB (LAB08_R59020): 50S ribosomal protein L28 [K02902]
rpmC (LAB08_R54680): 50S ribosomal protein L29 [K02904]
rpmD (LAB08_R54580): 50S ribosomal protein L30 [K02907]
rpmE (LAB08_R03650): 50S ribosomal protein L31 [K02909]
rpmF (LAB08_R13750): 50S ribosomal protein L32 [K02911]
rpmG (LAB08_R59010): 50S ribosomal protein L33 [K02913]
rpmH (LAB08_R60420): 50S ribosomal protein L34 [K02914]
rpmI (LAB08_R18400): 50S ribosomal protein L35 [K02916]
LAB08_R06410: 16S ribosomal RNA [K01977]
LAB08_R01120: 16S ribosomal RNA [K01977]
LAB08_R42560: 16S ribosomal RNA [K01977]
LAB08_R47230: 16S ribosomal RNA [K01977]
LAB08_R51860: 16S ribosomal RNA [K01977]
LAB08_R55010: 16S ribosomal RNA [K01977]
LAB08_R60220: 16S ribosomal RNA [K01977]
LAB08_R60210: 23S ribosomal RNA [K01980]
LAB08_R06440: 23S ribosomal RNA [K01980]
LAB08_R42530: 23S ribosomal RNA [K01980]
LAB08_R01150: 23S ribosomal RNA [K01980]
LAB08_R47200: 23S ribosomal RNA [K01980]
LAB08_R51830: 23S ribosomal RNA [K01980]
LAB08_R54980: 23S ribosomal RNA [K01980]
LAB08_R01160: 5S ribosomal RNA [K01985]
LAB08_R51820: 5S ribosomal RNA [K01985]
LAB08_R01170: 5S ribosomal RNA [K01985]
LAB08_R06450: 5S ribosomal RNA [K01985]
LAB08_R47190: 5S ribosomal RNA [K01985]
LAB08_R54970: 5S ribosomal RNA [K01985]
LAB08_R60200: 5S ribosomal RNA [K01985]
LAB08_R42520: 5S ribosomal RNA [K01985]

Name of this pathway: Ribosome - Pseudomonas izuensis
KEGG pathway piz03010
Class: Genetic Information Processing > Translation
